Peptidoglycan biosynthesis - Streptococcus merionis
KEGG pathway smen00550
Organism: Streptococcus merionis (Prokaryotes > Bacteria > Bacilli > Streptococcus)
Derived from the reference map by orthology, which does not show that the pathway is active here.
Class: Metabolism > Glycan biosynthesis and metabolism

Reactions:
- UDP-N-acetyl-alpha-D-glucosamine => UDP-N-acetyl-3-(1-carboxyvinyl)-D-glucosamine. Phosphoenolpyruvate + UDP-N-acetyl-alpha-D-glucosamine <=> UDP-N-acetyl-3-(1-carboxyvinyl)-D-glucosamine + Orthophosphate (R00660, EC 2.5.1.7). Catalysed by UDP-N-acetylglucosamine 1-carboxyvinyltransferase: murA-1 (SAMEA4412692_1058), murZ (SAMEA4412692_1312).
- UDP-N-acetyl-3-(1-carboxyvinyl)-D-glucosamine => UDP-N-acetylmuramate. UDP-N-acetylmuramate + NAD+ <=> UDP-N-acetyl-3-(1-carboxyvinyl)-D-glucosamine + NADH + H+ (R03191, EC 1.3.1.98). Catalysed by UDP-N-acetylmuramate dehydrogenase: murB (SAMEA4412692_0755).
- UDP-N-acetylmuramate => UDP-N-acetylmuramoyl-L-alanine. ATP + UDP-N-acetylmuramate + L-Alanine <=> ADP + Orthophosphate + UDP-N-acetylmuramoyl-L-alanine (R03193, EC 6.3.2.8). Catalysed by UDP-N-acetylmuramate--alanine ligase: murC (SAMEA4412692_1344).
- UDP-N-acetylmuramoyl-L-alanine => UDP-N-acetylmuramoyl-L-alanyl-D-glutamate. ATP + UDP-N-acetylmuramoyl-L-alanine + D-Glutamate <=> ADP + Orthophosphate + UDP-N-acetylmuramoyl-L-alanyl-D-glutamate (R02783, EC 6.3.2.9). Catalysed by UDP-N-acetylmuramoylalanine--D-glutamate ligase: murD (SAMEA4412692_0045).
- UDP-N-acetylmuramoyl-L-alanyl-D-glutamate => UDP-N-acetylmuramoyl-L-alanyl-gamma-D-glutamyl-L-lysine. ATP + UDP-N-acetylmuramoyl-L-alanyl-D-glutamate + L-Lysine <=> ADP + Orthophosphate + UDP-N-acetylmuramoyl-L-alanyl-gamma-D-glutamyl-L-lysine (R02786, EC 6.3.2.7). Catalysed by UDP-N-acetylmuramoyl-L-alanyl-D-glutamate-L-lysine ligase: murE (SAMEA4412692_1073).
- UDP-N-acetylmuramoyl-L-alanyl-gamma-D-glutamyl-L-lysine + D-Alanyl-D-alanine => UDPMurNAc(oyl-L-Ala-D-gamma-Glu-L-Lys-D-Ala-D-Ala). ATP + UDP-N-acetylmuramoyl-L-alanyl-gamma-D-glutamyl-L-lysine + D-Alanyl-D-alanine <=> ADP + Orthophosphate + UDPMurNAc(oyl-L-Ala-D-gamma-Glu-L-Lys-D-Ala-D-Ala) (R04573, EC 6.3.2.10). Catalysed by UDP-N-acetylmuramoyl-tripeptide--D-alanyl-D-alanine ligase: murF (SAMEA4412692_0865).
- UDPMurNAc(oyl-L-Ala-D-gamma-Glu-L-Lys-D-Ala-D-Ala) + di-trans,poly-cis-Undecaprenyl phosphate => MurAc(oyl-L-Ala-D-gamma-Glu-L-Lys-D-Ala-D-Ala)-diphospho-undecaprenol. UDPMurNAc(oyl-L-Ala-D-gamma-Glu-L-Lys-D-Ala-D-Ala) + di-trans,poly-cis-Undecaprenyl phosphate <=> UMP + MurAc(oyl-L-Ala-D-gamma-Glu-L-Lys-D-Ala-D-Ala)-diphospho-undecaprenol (R05629, EC 2.7.8.13). Catalysed by phospho-N-acetylmuramoyl-pentapeptide-transferase: mraY (SAMEA4412692_1496).
- MurAc(oyl-L-Ala-D-gamma-Glu-L-Lys-D-Ala-D-Ala)-diphospho-undecaprenol => Undecaprenyl-diphospho-N-acetylmuramoyl-(N-acetylglucosamine)-L-alanyl-gamma-D-glutamyl-L-lysyl-D-alanyl-D-alanine. MurAc(oyl-L-Ala-D-gamma-Glu-L-Lys-D-Ala-D-Ala)-diphospho-undecaprenol + UDP-N-acetyl-alpha-D-glucosamine <=> Undecaprenyl-diphospho-N-acetylmuramoyl-(N-acetylglucosamine)-L-alanyl-gamma-D-glutamyl-L-lysyl-D-alanyl-D-alanine + UDP (R05662, EC 2.4.1.227). Catalysed by UDP-N-acetylglucosamine--N-acetylmuramyl-(pentapeptide) pyrophosphoryl-undecaprenol N-acetylglucosamine transferase: murG (SAMEA4412692_0046).
- Undecaprenyl-diphospho-N-acetylmuramoyl-(N-acetylglucosamine)-L-alanyl-gamma-D-glutamyl-L-lysyl-D-alanyl-D-alanine => Undecaprenyl-diphospho-N-acetylmuramoyl-(N-acetylglucosamine)-L-alanyl-D-isoglutaminyl-L-lysyl-D-alanyl-D-alanine. ATP + Undecaprenyl-diphospho-N-acetylmuramoyl-(N-acetylglucosamine)-L-alanyl-gamma-D-glutamyl-L-lysyl-D-alanyl-D-alanine + Ammonia <=> ADP + Orthophosphate + Undecaprenyl-diphospho-N-acetylmuramoyl-(N-acetylglucosamine)-L-alanyl-D-isoglutaminyl-L-lysyl-D-alanyl-D-alanine (R05030, EC 6.3.5.13). Catalysed by lipid II isoglutaminyl synthase (glutamine-hydrolysing): cobQ_2 (SAMEA4412692_1272); lipid II isoglutaminyl synthase (glutamine-hydrolysing): SAMEA4412692_1271.
- Undecaprenyl-diphospho-N-acetylmuramoyl-(N-acetylglucosamine)-L-alanyl-gamma-D-glutamyl-L-lysyl-D-alanyl-D-alanine => Undecaprenyl-diphospho-N-acetylmuramoyl-(N-acetylglucosamine)-L-alanyl-gamma-D-glutamyl-L-lysyl-(L-alanyl)-D-alanyl-D-alanine. L-Alanyl-tRNA + Undecaprenyl-diphospho-N-acetylmuramoyl-(N-acetylglucosamine)-L-alanyl-gamma-D-glutamyl-L-lysyl-D-alanyl-D-alanine <=> tRNA(Ala) + Undecaprenyl-diphospho-N-acetylmuramoyl-(N-acetylglucosamine)-L-alanyl-gamma-D-glutamyl-L-lysyl-(L-alanyl)-D-alanyl-D-alanine (R08779, EC 2.3.2.10). Catalysed by serine/alanine adding enzyme: murM (SAMEA4412692_0952).
- Undecaprenyl-diphospho-N-acetylmuramoyl-(N-acetylglucosamine)-L-alanyl-gamma-D-glutamyl-L-lysyl-(L-alanyl)-D-alanyl-D-alanine => Undecaprenyl-diphospho-N-acetylmuramoyl-(N-acetylglucosamine)-L-alanyl-gamma-D-glutamyl-L-lysyl-(L-alanyl-L-alanyl)-D-alanyl-D-alanine. L-Alanyl-tRNA + Undecaprenyl-diphospho-N-acetylmuramoyl-(N-acetylglucosamine)-L-alanyl-gamma-D-glutamyl-L-lysyl-(L-alanyl)-D-alanyl-D-alanine <=> tRNA(Ala) + Undecaprenyl-diphospho-N-acetylmuramoyl-(N-acetylglucosamine)-L-alanyl-gamma-D-glutamyl-L-lysyl-(L-alanyl-L-alanyl)-D-alanyl-D-alanine (R08780, EC 2.3.2.-). Catalysed by alanine adding enzyme: femA (SAMEA4412692_0953).
- UDP-N-acetylmuramoyl-L-alanyl-gamma-D-glutamyl-meso-2,6-diaminopimelate + D-Alanyl-D-alanine => UDP-N-acetylmuramoyl-L-alanyl-D-glutamyl-6-carboxy-L-lysyl-D-alanyl-D-alanine. ATP + UDP-N-acetylmuramoyl-L-alanyl-gamma-D-glutamyl-meso-2,6-diaminopimelate + D-Alanyl-D-alanine <=> ADP + Orthophosphate + UDP-N-acetylmuramoyl-L-alanyl-D-glutamyl-6-carboxy-L-lysyl-D-alanyl-D-alanine (R04617, EC 6.3.2.10). Catalysed by UDP-N-acetylmuramoyl-tripeptide--D-alanyl-D-alanine ligase: murF.
- UDP-N-acetylmuramoyl-L-alanyl-D-glutamyl-6-carboxy-L-lysyl-D-alanyl-D-alanine + di-trans,poly-cis-Undecaprenyl phosphate => Undecaprenyl-diphospho-N-acetylmuramoyl-L-alanyl-D-glutamyl-meso-2,6-diaminopimeloyl-D-alanyl-D-alanine. UDP-N-acetylmuramoyl-L-alanyl-D-glutamyl-6-carboxy-L-lysyl-D-alanyl-D-alanine + di-trans,poly-cis-Undecaprenyl phosphate <=> UMP + Undecaprenyl-diphospho-N-acetylmuramoyl-L-alanyl-D-glutamyl-meso-2,6-diaminopimeloyl-D-alanyl-D-alanine (R05630, EC 2.7.8.13). Catalysed by phospho-N-acetylmuramoyl-pentapeptide-transferase: mraY.
- Undecaprenyl-diphospho-N-acetylmuramoyl-L-alanyl-D-glutamyl-meso-2,6-diaminopimeloyl-D-alanyl-D-alanine => Undecaprenyl-diphospho-N-acetylmuramoyl-(N-acetylglucosamine)-L-alanyl-D-glutamyl-meso-2,6-diaminopimeloyl-D-alanyl-D-alanine. Undecaprenyl-diphospho-N-acetylmuramoyl-L-alanyl-D-glutamyl-meso-2,6-diaminopimeloyl-D-alanyl-D-alanine + UDP-N-acetyl-alpha-D-glucosamine <=> Undecaprenyl-diphospho-N-acetylmuramoyl-(N-acetylglucosamine)-L-alanyl-D-glutamyl-meso-2,6-diaminopimeloyl-D-alanyl-D-alanine + UDP (R05032, EC 2.4.1.227). Catalysed by UDP-N-acetylglucosamine--N-acetylmuramyl-(pentapeptide) pyrophosphoryl-undecaprenol N-acetylglucosamine transferase: murG.
- UDP-N-acetyl-3-(1-carboxyvinyl)-D-glucosamine => UDP-N-acetylmuramate. UDP-N-acetylmuramate + NADP+ <=> UDP-N-acetyl-3-(1-carboxyvinyl)-D-glucosamine + NADPH + H+ (R03192, EC 1.3.1.98). Catalysed by UDP-N-acetylmuramate dehydrogenase: murB.
- D-Alanine <=> D-Alanyl-D-alanine. ATP + 2 D-Alanine <=> ADP + Orthophosphate + D-Alanyl-D-alanine (R01150, EC 6.3.2.4). Catalysed by D-alanine-D-alanine ligase: ddL (SAMEA4412692_0888).
- di-trans,poly-cis-Undecaprenol => di-trans,poly-cis-Undecaprenyl phosphate. ATP + di-trans,poly-cis-Undecaprenol <=> ADP + di-trans,poly-cis-Undecaprenyl phosphate (R05626, EC 2.7.1.66). Catalysed by undecaprenol kinase: dgkA (SAMEA4412692_0074).
- trans,trans-Farnesyl diphosphate => di-trans,poly-cis-Undecaprenyl diphosphate. trans,trans-Farnesyl diphosphate + 8 Isopentenyl diphosphate <=> di-trans,poly-cis-Undecaprenyl diphosphate + 8 Diphosphate (R06447, EC 2.5.1.31). Catalysed by undecaprenyl diphosphate synthase: uppS (SAMEA4412692_1557).
- di-trans,poly-cis-Undecaprenyl diphosphate => di-trans,poly-cis-Undecaprenyl phosphate. di-trans,poly-cis-Undecaprenyl diphosphate + H2O <=> di-trans,poly-cis-Undecaprenyl phosphate + Orthophosphate (R05627, EC 3.6.1.27). Catalysed by undecaprenyl-diphosphatase: uppP (SAMEA4412692_1961).

Other genes on the map:
- ponA (SAMEA4412692_1654): penicillin-binding protein 1A [K05366; EC 2.4.99.28, 3.4.16.4]
- pbp2a (SAMEA4412692_2176): penicillin-binding protein 2A [K12555; EC 2.4.99.28, 3.4.16.4]
- ftsW (SAMEA4412692_0389): cell division protein [K03588; EC 2.4.99.28]
- rodA (SAMEA4412692_0150): putative rod-shape determing protein RodA [K05837; EC 2.4.99.28]
- dacA1 (SAMEA4412692_1559): putative D-alanyl-D-alanine carboxypeptidase [K07258; EC 3.4.16.4]
- dacA (SAMEA4412692_1974): D-alanyl-D-alanine carboxypeptidase [K07258; EC 3.4.16.4]
- SAMEA4412692_2098: D-alanyl-D-alanine carboxypeptidase [K07260; EC 3.4.17.14]
- SAMEA4412692_2118: D-alanyl-D-alanine carboxypeptidase [K07260; EC 3.4.17.14]
- pbp1b (SAMEA4412692_2201): penicillin-binding protein 1B [K03693]
- pbp2b (SAMEA4412692_0890): putative penicillin binding protein 2B [K00687]
- ftsI (SAMEA4412692_1497): penicillin-binding protein 3/cell division protein [K12556]
